Organism: Acetobacter pasteurianus NBRC 3278. Proteins placed by automatic annotation (unreviewed entries).

Member: D-glycero-beta-D-manno-heptose 1-phosphate adenylyltransferase (EC 2.7.7.70); D-glycero-beta-D-manno-heptose-7-phosphate kinase (EC 2.7.1.167). Genes: rfaE (NBRC3278_0645, A0A401X172)
  D-glycero-beta-D-manno-heptose 1-phosphate + ATP + H(+) = ADP-D-glycero-beta-D-manno-heptose + diphosphate [RHEA:27465]
  D-glycero-beta-D-manno-heptose 7-phosphate + ATP = D-glycero-beta-D-manno-heptose 1,7-bisphosphate + ADP + H(+) [RHEA:27473]
Member: lipid IVA 3-deoxy-D-manno-octulosonic acid transferase (EC 2.4.99.12). Genes: kdtA (NBRC3278_1105, A0A401X2H0)
  lipid IVA (E. coli) + CMP-3-deoxy-beta-D-manno-octulosonate = alpha-Kdo-(2->6)-lipid IVA (E. coli) + CMP + H(+) [RHEA:28066]

Pathway: LPS core biosynthesis (bacterial outer membrane biogenesis) in Acetobacter pasteurianus NBRC 3278.
